Glycine biosynthesis in Senegalimassilia faecalis

Class: Amino-acid biosynthesis. Proteins placed by automatic annotation (unreviewed entries).

Sub-pathway: glycine from L-serine
Step 1 of 1: glycine hydroxymethyltransferase (EC 2.1.2.1). Genes: glyA (ET524_05535, A0A4Q2JYH2)
  (6R)-5,10-methylene-5,6,7,8-tetrahydrofolate + glycine + H2O = (6S)-5,6,7,8-tetrahydrofolate + L-serine [RHEA:15481]
